Organism: Chanos chanos. Proteins placed by automatic annotation (unreviewed entries).

Sub-pathway: serotonin from L-tryptophan
Step 1 of 2: tryptophan 5-monooxygenase (EC 1.14.16.4). Genes: tph2 (A0A6J2WNB2), tph1a (A0A6J2WQK6), tph1b (A0A6J2X163)
  (6R)-L-erythro-5,6,7,8-tetrahydrobiopterin + L-tryptophan + O2 = 5-hydroxy-L-tryptophan + (4aS,6R)-4a-hydroxy-L-erythro-5,6,7,8-tetrahydrobiopterin [RHEA:16709]

Pathway: serotonin biosynthesis (aromatic compound metabolism) in Chanos chanos.
